Gut microbiome atlas model msp_1000: Reactions with no subsystem (part 2 of 2)
Organism: unclassified Barnesiellaceae (metagenomic species pangenome msp_1000)
318 reactions.

151. murein D,D-carboxypeptidase (murein5p3p) (periplasm), EC 3.4.16.4
   H2O + two linked disacharide pentapeptide and tripeptide murein units (uncrosslinked, middle of chain) <-> D-Alanine + two linked disacharide tetrapeptide and tripeptide murein units (uncrosslinked, middle of chain)  (cytosol)

152. murein L,D-carboxypeptidase (murein4p4p) (periplasm), EC 3.4.17.13
   H2O + two linked disacharide tetrapeptide murein units (uncrosslinked, middle of chain) <-> D-Alanine + two linked disacharide tetrapeptide and tripeptide murein units (uncrosslinked, middle of chain)  (cytosol)

153. murein L,D-carboxypeptidase (murein4p3p) (periplasm), EC 3.4.17.13
   H2O + two linked disacharide tetrapeptide and tripeptide murein units (uncrosslinked, middle of chain) <-> D-Alanine + two linked disacharide tripeptide murein units (uncrosslinked, middle of chain)  (cytosol)

154. murein D,D-endopeptidase (murein5px4p) (periplasm)
   H2O + two disacharide linked murein units, pentapeptide crosslinked tetrapeptide (A2pm->D-ala) (middle of chain) <-> two linked disacharide pentapeptide and tetrapeptide murein units (uncrosslinked, middle of chain)  (cytosol)

155. FACOAL140(ISO), EC 6.2.1.3
   ATP + CoA + H+ + fa1 -> PPi + AMP + fa1coa  (cytosol)

156. FACOAL150(anteiso), EC 6.2.1.3
   ATP + CoA + H+ + fa4 -> PPi + AMP + fa4coa  (cytosol)

157. FACOAL150(ISO), EC 6.2.1.3
   ATP + CoA + H+ + fa3 -> PPi + AMP + fa3coa  (cytosol)

158. FACOAL160(ISO), EC 6.2.1.3
   ATP + CoA + H+ + fa6 -> PPi + AMP + fa6coa  (cytosol)

159. FACOAL170(anteiso), EC 6.2.1.3
   ATP + CoA + H+ + fa12 -> PPi + AMP + fa12coa  (cytosol)

160. FACOAL170(ISO), EC 6.2.1.3
   ATP + CoA + H+ + fa11 -> PPi + AMP + fa11coa  (cytosol)

161. cysteine synthase (Thiosulfate), EC 4.2.99.8, 2.5.1.47, 2.5.1.49
   H2S2O3 + O-Acetyl-L-serine + trdrd -> Acetate + Sulfite + L-Cysteine + trdox  (cytosol)

162. thiazole phosphate synthesis (xylulose 5-phosphate), yeast-specific
   Glycine + H+ + L-Cysteine + D-Xylulose5-phosphate + O-Acetyl-L-homoserine -> 3 H2O + CO2 + NH3 + Pyruvate + Acetate + GABA + 4-Methyl-5--2-phosphoethyl-thiazole  (cytosol)

163. Aldehyde:NAD+ oxidoreductase, EC 1.2.1.3
   H2O + NAD + RCHO -> NADH + Carboxylic acid + 2 H+  (cytosol)

164. Secondary_alcohol:NAD+ oxidoreductase, EC 1.1.1.1
   NADH + H+ + Ketone -> NAD + Secondary alcohol  (cytosol)

165. Orthophosphoric-monoester phosphohydrolase (alkaline optimum), EC 3.1.3.1, 3.1.3.2
   H2O + Phosphate monoester -> Phosphate + Alcohol + H+  (cytosol)

166. L-Histidinal:NAD+ oxidoreductase, EC 1.1.1.23
   2 NADH + H+ + L-Histidine -> H2O + 2 NAD + L-Histidinal  (cytosol)

167. (S)-2-Hydroxy-acid:oxygen 2-oxidoreductase, EC 1.1.3.15
   O2 + (S)-2-Hydroxyacid -> H2O2 + 2-Oxo acid  (cytosol)

168. rxn05778, EC 1.4.1.1, 1.4.1.2, 1.4.1.3, 1.4.1.4, 1.4.1.5, 1.4.1.7, 1.4.1.8, 1.4.1.9, 1.4.1.10, 1.4.1.12, 1.4.1.15, 1.4.1.19, 1.4.1.20
   NADH + NH3 + 2-Oxo acid -> H2O + NAD + alpha-Amino acid  (cytosol)

169. rxn05779, EC 1.4.1.1, 1.4.1.2, 1.4.1.3, 1.4.1.4, 1.4.1.5, 1.4.1.7, 1.4.1.8, 1.4.1.9, 1.4.1.10, 1.4.1.12, 1.4.1.15, 1.4.1.19, 1.4.1.20
   NADPH + NH3 + 2-Oxo acid -> H2O + NADP + alpha-Amino acid  (cytosol)

170. acyl-[acyl-carrier-protein]:NAD+ oxidoreductase, EC 1.3.1.9
   NADH + H+ + trans-2,3-Dehydroacyl-[acyl-carrier protein] -> NAD + Acyl-[acyl-carrier protein]  (cytosol)

171. Acyl-[acyl-carrier protein]:NADP+ oxidoreductase (A-specific), EC 1.3.1.10, 1.3.1.39
   NADPH + H+ + trans-2,3-Dehydroacyl-[acyl-carrier protein] -> NADP + Acyl-[acyl-carrier protein]  (cytosol)

172. NADH:ubiquinone oxidoreductase, EC 1.6.5.3
   NADH + H+ + Q -> NAD + QH2  (cytosol)

173. tRNA-uridine uracilmutase, EC 5.4.99.12
   tRNA uridine -> tRNA pseudouridine  (cytosol)

174. alpha-L-fucoside fucohydrolase, EC 3.2.1.51
   H2O + alpha-L-Fucoside -> Alcohol + L-Fucose  (cytosol)

175. rxn06394, EC 3.2.1.18
   H2O + GM3 -> Neu5Ac + LacCer  (cytosol)

176. Hydrogen selenide:NADP+ oxidoreductase, EC 1.8.1.2
   3 NADP + 9 H+ + Selenite -> 3 H2O + 3 NADPH + Selenide  (cytosol)

177. tRNA-guanine:queuine tRNA-ribosyltransferase, EC 2.4.2.29
   Base Q + tRNA guanine -> H+ + Guanine + tRNA queuine  (cytosol)

178. NADH:protein-disulfide oxidoreductase, EC 1.8.1.8
   NAD + Protein dithiol -> NADH + H+ + Protein disulfide  (cytosol)

179. NADPH:protein-disulfide oxidoreductase, EC 1.8.1.8
   NADP + Protein dithiol <-> NADPH + H+ + Protein disulfide  (cytosol)

180. S-(2-Hydroxyacyl)glutathione hydrolase, EC 3.1.2.6
   H2O + S-(2-Hydroxyacyl)glutathione -> GSH + 2-Hydroxy carboxylate  (cytosol)

181. arsenate reductase, EC 1.20.4.1
   2 GSH + 2 H+ + Arsenate <-> H2O + Oxidized glutathione + Arsenite  (cytosol)

182. Aminoacyl-tRNA aminoacylhydrolase, EC 3.1.1.29
   H2O + N-Substituted aminoacyl-tRNA -> H+ + tRNA + N-Substituted amino acid  (cytosol)

183. 2'-Deoxyribonucleoside diphosphate:oxidized-thioredoxin, EC 1.17.4.1
   trdrd + Ribonucleoside diphosphate -> H2O + 2'-Deoxyribonucleoside diphosphate + trdox  (cytosol)

184. 2'-Deoxyribonucleoside triphosphate:oxydized-thioredoxin, EC 1.17.4.2
   Ribonucleoside triphosphate + trdrd -> H2O + 2'-Deoxyribonucleoside triphosphate + trdox  (cytosol)

185. biotin-carboxyl-carrier-protein:carbon-dioxide ligase (ADP-forming), EC 6.3.4.14
   ATP + H2CO3 + Holo-[carboxylase] <-> ADP + Phosphate + H+ + Carboxybiotin-carboxyl-carrier protein  (cytosol)

186. Biotin:apo-[acetyl-CoA:carbondioxide ligase (ADP-forming)] ligase, EC 6.3.4.15
   ATP + H+ + BIOT + Apo-[acetyl-CoA carboxylase] -> PPi + AMP + Holo-[acetyl-CoA carboxylase]  (cytosol)

187. rxn06760, EC 3.2.1.18
   H2O + GD1a -> Neu5Ac + GM1  (cytosol)

188. D-Galactosyl-N-acetyl-D-galactosaminyl-(N-acetylneuraminyl)-D-, EC 3.2.1.23
   H2O + GM1 -> Galactose + GM2  (cytosol)

189. rxn06752, EC 3.2.1.18
   H2O + GM2 -> Neu5Ac + GA2  (cytosol)

190. Cyanoglycoside glucohydrolase, EC 3.2.1.21
   H2O + Cyanoglycoside -> D-Glucose + Cyanohydrin  (cytosol)

191. rxn06889, EC 1.1.1.1
   cis-3-Chloro-2-propene-1-ol -> 2 H+ + cis-3-Chloroallyl aldehyde  (cytosol)

192. Formyl-L-methionyl peptide amidohydrolase, EC 3.5.1.88
   H2O + Formyl-L-methionyl peptide <-> Formate + H+ + Methionyl peptide  (cytosol)

193. rxn07056, EC 3.5.1.1, 3.5.1.2, 3.5.1.3, 3.5.1.4, 3.5.1.5, 3.5.1.6, 3.5.1.12, 3.5.1.19, 3.5.1.20, 3.5.1.29, 3.5.1.30, 3.5.1.35, 3.5.1.38, 3.5.1.42, 3.5.1.43, 3.5.1.44
   H2O + Amide -> NH3 + Carboxylic acid  (cytosol)

194. rxn07059, EC 3.5.3.5, 3.5.3.6, 3.5.3.9, 3.5.3.12, 3.5.3.13
   NH3 + Amide -> H2O + H+ + Amidines  (cytosol)

195. NADH:quinone oxidoreductase, EC 1.6.5.2
   NADH + H+ + Chinone -> NAD + Quinol  (cytosol)

196. 3-oxoacyl-[acyl-carrier-protein] reductase (n-C12:1), EC 1.1.1.100
   NADPH + H+ + 3-oxo-cis-dodec-5-enoyl-[acyl-carrier protein] -> NADP + (R)-3-hydroxy-cis-dodec-5-enoyl-[acyl-carrier protein]  (cytosol)

197. 3-oxoacyl-[acyl-carrier-protein] reductase (n-C14:1), EC 1.1.1.100
   NADPH + H+ + 3-oxo-cis-myristol-7-eoyl-[acyl-carrier protein] -> NADP + (R)-3-hydroxy-cis-myristol-7-eoyl-[acyl-carrier protein]  (cytosol)

198. 3-oxoacyl-[acyl-carrier-protein] reductase (n-C16:1), EC 1.1.1.100
   NADPH + H+ + 3-oxo-cis-palm-9-eoyl-[acyl-carrier protein] -> NADP + (R)-3-hydroxy-cis-palm-9-eoyl-[acyl-carrier protein]  (cytosol)

199. 3-oxoacyl-[acyl-carrier-protein] reductase (n-C18:0), EC 1.1.1.100
   NADPH + H+ + 3-Oxooctadecanoyl-[acyl-carrier protein] -> NADP + R-3-Hydroxyoctadecanoyl-acyl-carrierprotein-  (cytosol)

200. 3-oxoacyl-[acyl-carrier-protein] reductase (n-C18:1), EC 1.1.1.100
   NADPH + H+ + 3-oxo-cis-vacc-11-enoyl-[acyl-carrier protein] -> NADP + (R)-3-hydroxy-cis-vacc-11-enoyl-[acyl-carrier protein]  (cytosol)

201. 3-oxoacyl-[acyl-carrier-protein] reductase (n-C4:0), EC 1.1.1.100
   NADPH + H+ + Acetoacetyl-ACP -> NADP + (R)-3-Hydroxyacyl-[acyl-carrier protein]  (cytosol)

202. N-acetyl-D-galactosamine 1-phosphatase (periplasm), EC 3.1.3.10
   H2O + N-Acetyl-D-galactosamine 1-phosphate -> Phosphate + H+ + N-Acetyl-D-chondrosamine  (cytosol)

203. N-acetyl-D-glucosamine 1-phosphatase (periplasm), EC 3.1.3.10
   H2O + N-Acetyl-D-glucosamine1-phosphate -> Phosphate + H+ + N-Acetyl-D-glucosamine  (cytosol)

204. 4-amino-2-methyl-5-phosphomethylpyrimidine synthetase
   H2O + NAD + AIR -> NADH + 2 Formate + 4 H+ + 4-Amino-5-phosphomethyl-2-methylpyrimidine  (cytosol)

205. diacylglycerol kinase (n-C12:0), EC 2.7.1.107
   ATP + 1,2-Diacyl-sn-glycerol didodecanoyl -> ADP + 1,2-didodecanoyl-sn-glycerol 3-phosphate  (cytosol)

206. diacylglycerol kinase (n-C14:0), EC 2.7.1.107
   ATP + 1,2-Diacyl-sn-glycerol ditetradecanoyl -> ADP + 1,2-ditetradecanoyl-sn-glycerol 3-phosphate  (cytosol)

207. diacylglycerol kinase (n-C14:1), EC 2.7.1.107
   ATP + 1,2-Diacyl-sn-glycerol ditetradec-7-enoyl -> ADP + 1,2-ditetradec-7-enoyl-sn-glycerol 3-phosphate  (cytosol)

208. diacylglycerol kinase (n-C16:0), EC 2.7.1.107
   ATP + 1,2-Diacyl-sn-glycerol dihexadecanoyl -> ADP + 1,2-dihexadecanoyl-sn-glycerol 3-phosphate  (cytosol)

209. diacylglycerol kinase (n-C16:1), EC 2.7.1.107
   ATP + 1,2-Diacyl-sn-glycerol dihexadec-9-enoyl -> ADP + 1,2-dihexadec-9-enoyl-sn-glycerol 3-phosphate  (cytosol)

210. diacylglycerol kinase (n-C18:0), EC 2.7.1.107
   ATP + 1,2-Diacyl-sn-glycerol dioctadecanoyl -> ADP + 1,2-dioctadecanoyl-sn-glycerol 3-phosphate  (cytosol)

211. diacylglycerol kinase (n-C18:1), EC 2.7.1.107
   ATP + 1,2-Diacyl-sn-glycerol dioctadec-11-enoyl -> ADP + 1,2-dioctadec-11-enoyl-sn-glycerol 3-phosphate  (cytosol)

212. enoyl-[acyl-carrier-protein] reductase (NADH) (n-C12:1), EC 1.3.1.9
   NADH + H+ + trans-3-cis-5-dodecenoyl-[acyl-carrier protein] -> NAD + cis-dodec-5-enoyl-[acyl-carrier protein]  (cytosol)

213. enoyl-[acyl-carrier-protein] reductase (NADPH) (n-C12:1), EC 1.3.1.10
   NADPH + H+ + trans-3-cis-5-dodecenoyl-[acyl-carrier protein] -> NADP + cis-dodec-5-enoyl-[acyl-carrier protein]  (cytosol)

214. enoyl-[acyl-carrier-protein] reductase (NADH) (n-C14:1), EC 1.3.1.9
   NADH + H+ + trans-3-cis-7-myristoleoyl-[acyl-carrier protein] -> NAD + Tetradecenoyl-ACP  (cytosol)

215. fatty-acyl-ACP hydrolase, EC 3.1.2.14
   H2O + Tetradecenoyl-ACP -> H+ + ACP + tetradecenoate  (cytosol)

216. fatty-acid-CoA ligase (tetradecenoate transport via vectoral Co-A coupling), EC 6.2.1.3
   ATP + CoA + H+ + tetradecenoate -> PPi + AMP + Tetradecenoyl-CoA  (cytosol)

217. enoyl-[acyl-carrier-protein] reductase (NADPH) (n-C14:1), EC 1.3.1.10
   NADPH + H+ + trans-3-cis-7-myristoleoyl-[acyl-carrier protein] -> NADP + Tetradecenoyl-ACP  (cytosol)

218. enoyl-[acyl-carrier-protein] reductase (NADH) (n-C16:1), EC 1.3.1.9
   NADH + H+ + trans-3-cis-9-palmitoleoyl-[acyl-carrier protein] -> NAD + Hexadecenoyl-ACP  (cytosol)

219. fatty-acyl-ACP hydrolase, EC 3.1.2.14
   H2O + Hexadecenoyl-ACP -> H+ + ACP + hexadecenoate  (cytosol)

220. fatty-acid-CoA ligase (hexadecenoate transport via vectoral Co-A coupling), EC 6.2.1.3
   ATP + CoA + H+ + hexadecenoate -> PPi + AMP + Hexadecenoyl-CoA  (cytosol)

221. enoyl-[acyl-carrier-protein] reductase (NADPH) (n-C16:1), EC 1.3.1.10
   NADPH + H+ + trans-3-cis-9-palmitoleoyl-[acyl-carrier protein] -> NADP + Hexadecenoyl-ACP  (cytosol)

222. enoyl-[acyl-carrier-protein] reductase (NADH) (n-C18:0), EC 1.3.1.9
   NADH + H+ + trans-octadec-2-enoyl-[acyl-carrier protein] -> NAD + Octadecanoyl-ACP  (cytosol)

223. enoyl-[acyl-carrier-protein] reductase (NADPH) (n-C18:0), EC 1.3.1.10
   NADPH + H+ + trans-octadec-2-enoyl-[acyl-carrier protein] -> NADP + Octadecanoyl-ACP  (cytosol)

224. enoyl-[acyl-carrier-protein] reductase (NADH) (n-C18:1), EC 1.3.1.9
   NADH + H+ + trans-3-cis-11-vacceoyl-[acyl-carrier protein] -> NAD + Octadecenoyl-ACP  (cytosol)

225. fatty-acyl-ACP hydrolase, EC 3.1.2.14
   H2O + Octadecenoyl-ACP -> H+ + ACP + octadecenoate  (cytosol)

226. fatty-acid-CoA ligase (octadecenoate transport via vectoral Co-A coupling), EC 6.2.1.3
   ATP + CoA + H+ + octadecenoate -> PPi + AMP + Octadecenoyl-CoA  (cytosol)

227. enoyl-[acyl-carrier-protein] reductase (NADPH) (n-C18:1), EC 1.3.1.10
   NADPH + H+ + trans-3-cis-11-vacceoyl-[acyl-carrier protein] -> NADP + Octadecenoyl-ACP  (cytosol)

228. fatty-acid-CoA ligase (decanoate transport via vectoral Co-A coupling), EC 6.2.1.3
   ATP + CoA + H+ + Decanoate -> PPi + AMP + Decanoyl-CoA  (cytosol)

229. fatty-acid-CoA ligase (dodecanoate transport via vectoral Co-A coupling), EC 6.2.1.3
   ATP + CoA + H+ + ddca -> PPi + AMP + Lauroyl-CoA  (cytosol)

230. fatty-acid-CoA ligase (octadecanoate transport via vectoral Co-A coupling), EC 6.2.1.3
   ATP + CoA + H+ + ocdca -> PPi + AMP + strcoa  (cytosol)

231. fatty-acid-CoA ligase (hexanoate transport via vectoral Co-A coupling), EC 6.2.1.3
   ATP + CoA + H+ + Hexanoate -> PPi + AMP + Hexanoyl-CoA  (cytosol)

232. fatty-acid-CoA ligase (octanoate transport via vectoral Co-A coupling), EC 6.2.1.3
   ATP + CoA + H+ + octanoate -> PPi + AMP + Octanoyl-CoA  (cytosol)

233. D-galactose 1-phosphatase, EC 3.1.3.10
   H2O + D-Galactose 1-phosphate -> Phosphate + H+ + Galactose  (cytosol)

234. Glycerophosphodiester phosphodiesterase (Glycerophosphoserine), EC 3.1.4.46
   H2O + Glycerophosphoserine -> L-Serine + Glycerol-3-phosphate  (cytosol)

235. Phosphatidylserine syntase (Ecoli), EC 2.7.8.8
   L-Serine + CDP-diacylglycerol -> CMP + phosphatidylserine (Ecoli)  (cytosol)

236. Phosphatidylserine decarboxylase (Ecoli), EC 4.1.1.65
   H+ + phosphatidylserine (Ecoli) -> CO2 + Phosphatidylethanolamine (Ecoli)  (cytosol)

237. Glycerophosphodiester phosphodiesterase (Glycerophosphoglycerol), EC 3.1.4.46
   H2O + Glycerophosphoglycerol -> Glycerol-3-phosphate + Glycerol  (cytosol)

238. L-Lactate dehydrogenase (ubiquinone), EC 1.1.2.3
   L-Lactate + Ubiquinone-8 -> Pyruvate + Ubiquinol-8  (cytosol)

239. L-Lactate dehydrogenase (menaquinone), EC 1.1.2.3
   L-Lactate + Menaquinone 8 -> Pyruvate + Menaquinol 8  (cytosol)

240. Lysyl-tRNA synthetase, EC 6.1.1.6
   ATP + L-Lysine + H+ + tRNA(Lys) -> PPi + AMP + L-Lysine-tRNA (Lys)  (cytosol)

241. murein L,D-carboxypeptidase (murein5px4p) (periplasm), EC 3.4.17.13
   H2O + two disacharide linked murein units, pentapeptide crosslinked tetrapeptide (A2pm->D-ala) (middle of chain) <-> Ala-Ala + two disacharide linked murein units, tripeptide crosslinked tetrapeptide (A2pm->D-ala) (middle of chain)  (cytosol)

242. murein L,D-carboxypeptidase (murein5p5p) (periplasm), EC 3.4.17.13
   H2O + two linked disacharide pentapeptide murein units (uncrosslinked, middle of chain) <-> Ala-Ala + two linked disacharide pentapeptide and tripeptide murein units (uncrosslinked, middle of chain)  (cytosol)

243. murein L,D-carboxypeptidase (murein5px3p) (periplasm), EC 3.4.17.13
   H2O + two disacharide linked murein units, pentapeptide corsslinked tripeptide (A2pm->A2pm) (middle of chain) <-> Ala-Ala + two disacharide linked murein units, tripeptide crosslinked tripeptide (A2pm->A2pm) (middle of chain)  (cytosol)

244. Nucleoside triphosphate tripolyhydrolase, EC 3.1.5.1
   H2O + GTP -> H+ + Guanosine + Triphosphate  (cytosol)

245. polyphosphate kinase, EC 2.7.4.1
   ATP + Phosphate + H+ <-> ADP + PPi  (cytosol)

246. 1,4-alpha-glucan branching enzyme, EC 2.4.1.18
   Amylose <-> Glycogen  (cytosol)

247. cpd00155 phosphorylase, EC 2.4.1.1
   Phosphate + H+ + Glycogen <-> Glucose-1-phosphate + glycogen(n-1)  (cytosol)

248. glycogen phosphorylase, EC 2.4.1.1
   Phosphate + H+ + branching glycogen <-> Glucose-1-phosphate + glycogen(n-1)branch  (cytosol)

249. glycogen synthase (ADPGlc), EC 2.4.1.21
   ADPglucose + glycogen(n-1) <-> ADP + Glycogen  (cytosol)

250. 1,4-alpha-glucan branching enzyme (glycogen -> bglycogen), EC 2.4.1.18
   Glycogen <-> branching glycogen  (cytosol)

251. glycogen synthase (UDPGlc), EC 2.4.1.11
   UDP-glucose + glycogen(n-1) <-> UDP + Glycogen  (cytosol)

252. fatty-acid--CoA ligase (n-C26:0), peroxisomal, EC 6.2.1.3
   ATP + CoA + H+ + hexacosanoate -> PPi + AMP + Hexacosanoyl-CoA  (cytosol)

253. fatty-acid--CoA ligase (n-C24:0), peroxisomal, EC 6.2.1.3
   ATP + CoA + H+ + tetracosanoate -> PPi + AMP + Lignoceroyl-CoA  (cytosol)

254. fatty-acyl-ACP hydrolase, EC 3.1.2.14
   H2O + Octadecynoyl-ACP -> H+ + ACP + octadecynoate  (cytosol)

255. fatty-acid--CoA ligase (octadecynoate), EC 6.2.1.3
   ATP + CoA + H+ + octadecynoate -> PPi + AMP + Octadecynoyl-CoA  (cytosol)

256. NADH dehydrogenase, mitochondrial, EC 1.6.99.3
   NADH + H+ + Ubiquinone-6 -> NAD + Ubiquinol-6  (cytosol)

257. uroporphyrinogen methyltransferase, EC 2.1.1.107
   2 S-Adenosyl-L-methionine + UroporphyrinogenIII <-> 2 S-Adenosyl-homocysteine + 4 H+ + Sirohydrochlorin  (cytosol)

258. sirohydrochlorin ferrochelatase
   Fe2+ + Sirohydrochlorin <-> 2 H+ + Siroheme  (cytosol)

259. ATP adenylyltransferase, EC 2.7.7.53
   GDP + GTP <-> Phosphate + H+ + GppppG  (cytosol)

260. ATP adenylyltransferase, EC 2.7.7.53
   Phosphate + H+ + P1-(5'-adenosyl),P4-(5'-guanosyl) tetraphosphate -> ADP + GTP  (cytosol)

261. dihydroxy-acid dehydratase (2,3-dihydroxy-3-methylpentanoate), EC 4.2.1.9
   2,3-Dihydroxy-3-methylvalerate -> H2O + (R)-2-Oxo-3-methylpentanoate  (cytosol)

262. alpha-amylase, EC 3.2.1.1
   Starch <-> Dextrin  (cytosol)

263. alpha-N-arabinofuranosidase, EC 3.2.1.55
   2 H2O + Arabinan <-> 3 L-Arabinose  (cytosol)

264. 3-phytase, EC 3.1.3.8
   H2O + Phytate -> Phosphate + H+ + Inositol 1,3,4,5,6-pentakisphosphate  (cytosol)

265. xylan 1,4-beta-xylosidase, EC 3.2.1.37
   H2O + 1,4-beta-D-Xylan <-> Xylose  (cytosol)

266. fatty-acid--CoA ligase (Iso-C16:1), EC 6.2.1.3
   ATP + CoA + Fatty acid (Iso-C16:1) -> PPi + AMP + Iso-C16:1 CoA  (cytosol)

267. fatty-acid--CoA ligase (anteiso-C17:1), EC 6.2.1.3
   ATP + CoA + Fatty acid (Anteiso-C17:1) -> PPi + AMP + Anteiso-C17:1 CoA  (cytosol)

268. fatty-acid--CoA ligase (Iso-C17:1), EC 6.2.1.3
   ATP + CoA + Fatty acid (Iso-C17:1) -> PPi + AMP + Iso-C17:1 CoA  (cytosol)

269. NAD kinase (GTP), EC 2.7.1.23
   NAD + GTP -> NADP + GDP  (cytosol)

270. NAD kinase (dGTP), EC 2.7.1.23
   NAD + dGTP -> NADP + dGDP  (cytosol)

271. NAD kinase (dTTP), EC 2.7.1.23
   NAD + TTP -> NADP + dTDP  (cytosol)

272. cob(I)alamin adenosyltransferase, EC 2.5.1.17
   H2O + ATP + Cbl <-> Phosphate + PPi + Calomide  (cytosol)

273. CDP-glycerol:poly(glycerophosphate) glycerophosphotransferase, EC 2.7.8.12
   45 CDPglycerol + N-Acetyl-beta-D-mannosaminyl-1,4-N-acetyl-D- glucosaminyldiphosphoundecaprenol -> 45 CMP + Prenol-45n teichoic acid  (cytosol)

274. isoheptadecanoyl-phosphatidylserine decarboxylase, EC 4.1.1.65
   CO2 + Diisoheptadecanoylphosphatidylethanolamine -> 2 H+ + Diisoheptadecanoylphosphatidylserine  (cytosol)

275. anteisoheptadecanoyl-phosphatidylserine decarboxylase, EC 4.1.1.65
   CO2 + Dianteisoheptadecanoylphosphatidylethanolamine -> 2 H+ + Dianteisoheptadecanoylphosphatidylserine  (cytosol)

276. isotetradecanoyl-phosphatidylserine decarboxylase, EC 4.1.1.65
   CO2 + Diisotetradecanoylphosphatidylethanolamine -> 2 H+ + Diisotetradecanoylphosphatidylserine  (cytosol)

277. isopentadecanoyl-phosphatidylserine decarboxylase, EC 4.1.1.65
   CO2 + Diisopentadecanoylphosphatidylethanolamine -> 2 H+ + Diisopentadecanoylphosphatidylserine  (cytosol)

278. anteisopentadecanoyl-phosphatidylserine decarboxylase, EC 4.1.1.65
   CO2 + Dianteisopentadecanoylphosphatidylethanolamine -> 2 H+ + Dianteisopentadecanoylphosphatidylserine  (cytosol)

279. isohexadecanoyl-phosphatidylserine decarboxylase, EC 4.1.1.65
   CO2 + Diisohexadecanoylphosphatidylethanolamine -> 2 H+ + Diisohexadecanoylphosphatidylserine  (cytosol)

280. isoheptadecanoyl-Diacylglycerol kinase, EC 2.7.1.107
   ATP + 1,2-Diisoheptadecanoyl-sn-glycerol -> ADP + 1,2-diisoheptadecanoyl-sn-glycerol 3-phosphate  (cytosol)

281. anteisoheptadecanoyl-Diacylglycerol kinase, EC 2.7.1.107
   ATP + 1,2-Dianteisoheptadecanoyl-sn-glycerol -> ADP + 1,2-dianteisoheptadecanoyl-sn-glycerol 3-phosphate  (cytosol)

282. isotetradecanoyl-Diacylglycerol kinase, EC 2.7.1.107
   ATP + 1,2-Diisotetradecanoyl-sn-glycerol -> ADP + 1,2-diisotetradecanoyl-sn-glycerol 3-phosphate  (cytosol)

283. isopentadecanoyl-Diacylglycerol kinase, EC 2.7.1.107
   ATP + 1,2-Diisopentadecanoyl-sn-glycerol -> ADP + 1,2-diisopentadecanoyl-sn-glycerol 3-phosphate  (cytosol)

284. anteisopentadecanoyl-Diacylglycerol kinase, EC 2.7.1.107
   ATP + 1,2-Dianteisopentadecanoyl-sn-glycerol -> ADP + 1,2-dianteisopentadecanoyl-sn-glycerol 3-phosphate  (cytosol)

285. isohexadecanoyl-Diacylglycerol kinase, EC 2.7.1.107
   ATP + 1,2-Diisohexadecanoyl-sn-glycerol -> ADP + 1,2-diisohexadecanoyl-sn-glycerol 3-phosphate  (cytosol)

286. palmitoyl-lipoteichoic acid synthesis (n=24), linked, unsubstituted, EC 2.7.8.12
   24 CDPglycerol + Diglucosyl-1,2 dipalmitoylglycerol -> 24 CMP + Palmitoyllipoteichoic acid (n=24), linked, unsubstituted  (cytosol)

287. myristoyl-lipoteichoic acid synthesis (n=24), linked, unsubstituted, EC 2.7.8.12
   24 CDPglycerol + Diglucosyl-1,2 dimyristoylglycerol -> 24 CMP + Myristoyllipoteichoic acid (n=24), linked, unsubstituted  (cytosol)

288. stearoyl-lipoteichoic acid synthesis (n=24), linked, unsubstituted, EC 2.7.8.12
   24 CDPglycerol + Diglucosyl-1,2 distearoylglycerol -> 24 CMP + Stearoyllipoteichoic acid (n=24), linked, unsubstituted  (cytosol)

289. isoheptadecanoyl-lipoteichoic acid synthesis (n=24), linked, unsubstituted, EC 2.7.8.12
   24 CDPglycerol + Diglucosyl-1,2 diisoheptadecanoylglycerol -> 24 CMP + Isoheptadecanoyllipoteichoic acid (n=24), linked, unsubstituted  (cytosol)

290. anteisoheptadecanoyl-lipoteichoic acid synthesis (n=24), linked, unsubstituted, EC 2.7.8.12
   24 CDPglycerol + Diglucosyl-1,2 dianteisoheptadecanoylglycerol -> 24 CMP + Anteisoheptadecanoyllipoteichoic acid (n=24), linked, unsubstituted  (cytosol)

291. isotetradecanoyl-lipoteichoic acid synthesis (n=24), linked, unsubstituted, EC 2.7.8.12
   24 CDPglycerol + Diglucosyl-1,2 diisotetradecanoylglycerol -> 24 CMP + Isotetradecanoyllipoteichoic acid (n=24), linked, unsubstituted  (cytosol)

292. isopentadecanoyl-lipoteichoic acid synthesis (n=24), linked, unsubstituted, EC 2.7.8.12
   24 CDPglycerol + Diglucosyl-1,2 diisopentadecanoylglycerol -> 24 CMP + Isopentadecanoyllipoteichoic acid (n=24), linked, unsubstituted  (cytosol)

293. anteisopentadecanoyl-lipoteichoic acid synthesis (n=24), linked, unsubstituted, EC 2.7.8.12
   24 CDPglycerol + Diglucosyl-1,2 dianteisopentadecanoylglycerol -> 24 CMP + Anteisopentadecanoyllipoteichoic acid (n=24), linked, unsubstituted  (cytosol)

294. isohexadecanoyl-lipoteichoic acid synthesis (n=24), linked, unsubstituted, EC 2.7.8.12
   24 CDPglycerol + Diglucosyl-1,2 diisohexadecanoylglycerol -> 24 CMP + Isohexadecanoyllipoteichoic acid (n=24), linked, unsubstituted  (cytosol)

295. fatty-acid--CoA ligase (Iso-C14:0), EC 6.2.1.3
   ATP + CoA + H+ + fa1 -> PPi + AMP + Iso-C14:0 CoA  (cytosol)

296. fatty-acid--CoA ligase (anteiso-C15:0), EC 6.2.1.3
   ATP + CoA + H+ + fa4 -> PPi + AMP + Anteiso-C15:0 CoA  (cytosol)

297. fatty-acid--CoA ligase (Iso-C15:0), EC 6.2.1.3
   ATP + CoA + H+ + fa3 -> PPi + AMP + Iso-C15:0 CoA  (cytosol)

298. fatty-acid--CoA ligase (Iso-C16:0), EC 6.2.1.3
   ATP + CoA + H+ + fa6 -> PPi + AMP + Iso-C16:0 CoA  (cytosol)

299. fatty-acid--CoA ligase (anteiso-C17:0), EC 6.2.1.3
   ATP + CoA + H+ + fa12 -> PPi + AMP + Anteiso-C17:0 CoA  (cytosol)

300. fatty-acid--CoA ligase (Iso-C17:0), EC 6.2.1.3
   ATP + CoA + H+ + fa11 -> PPi + AMP + Iso-C17:0 CoA  (cytosol)

301. S-Adenosyl-L-methionine:tRNA (guanine-N1-)-methyltransferase, EC 2.1.1.31
   S-Adenosyl-L-methionine + tRNA guanine -> S-Adenosyl-homocysteine + H+ + tRNA containing N1-methylguanine  (cytosol)

302. S-Adenosyl-L-methionine:tRNA (guanine-N7-)-methyltransferase, EC 2.1.1.33
   S-Adenosyl-L-methionine + tRNA guanine -> S-Adenosyl-homocysteine + tRNA containing N7-methylguanine  (cytosol)

303. S-Adenosyl-L-methionine:tRNA (guanosine-2'-O-)-methyltransferase, EC 2.1.1.34
   S-Adenosyl-L-methionine + tRNA guanine -> S-Adenosyl-homocysteine + H+ + tRNA containing 2'-O-methylguanosine  (cytosol)

304. 4-(phosphonooxy)threonine:NAD oxidoreductase, EC 1.1.1.262
   NAD + 4-(Phosphonooxy)-threonine <-> NADH + CO2 + 3-Amino-2-oxopropyl phosphate  (cytosol)

305. ferrochelatase
   Fe2+ + Protoporphyrin <-> Heme + 2 H+  (cytosol)

306. adenine phosphoribosyltransferase, EC 2.4.2.7
   PPi + AICAR <-> PRPP + C04051  (cytosol)

307. 3-Hydroxybutyryl-CoA-hydratase
   H2O + Crotonyl-CoA <-> 3-Hydroxybutyryl-CoA  (cytosol)

308. 3-Hydroxybutyryl-CoA-reductase
   NAD + 3-Hydroxybutyryl-CoA <-> NADH + H+ + Acetoacetyl-CoA  (cytosol)

309. ferredoxin-NADP reductase, EC 1.18.1.2
   NADP + H+ + ferrodoxin (reduced form 4:2) <-> NADPH + ferrodoxin (oxidized form 4:2)  (cytosol)

310. L-Lactate dehydrogenase (menaquinone-7), EC 1.1.2.3
   L-Lactate + Menaquinone 7 -> Pyruvate + mql7  (cytosol)

311. L-Lactate dehydrogenase (methylmenaquinone-7), EC 1.1.2.3
   L-Lactate + methylmenaquinone 7 -> Pyruvate + methymenaquinol 7  (cytosol)

312. NADH dehydrogenase (methylmenaquinone7 & no proton), EC 1.6.99.3
   NADH + H+ + methylmenaquinone 7 -> NAD + methymenaquinol 7  (cytosol)

313. Spermidine dehydrogenase
   4-Aminobutanal + 1,3-Propanediamine + FADH2 -> H2O + FAD + Spermidine  (cytosol)

314. Peptidoglycan subunit synthesis
   2 Undecaprenyl-diphospho-N-acetylmuramoyl--N-acetylglucosamine-L-ala-D-glu-meso-2-6-diaminopimeloyl-D-ala-D-ala -> 2 H+ + 2 Bactoprenyl diphosphate + two linked disacharide pentapeptide murein units (uncrosslinked, middle of chain)  (cytosol)

315. [enzyme]-S-sulfanylcysteine:tRNA-uridine sulfurtransferase(ATP-hydrolysing), EC 2.8.1.4
   ATP + tRNA uridine + C15812 <-> PPi + AMP + C15811 + tRNA containing s2U  (cytosol)

316. D-gluconate:NADP+ 2-oxidoreductase, EC 1.1.1.215
   NADPH + H+ + 2-Keto-D-gluconic acid -> NADP + GLCN  (cytosol)

317. ATP:[protein]-L-tyrosine O-phosphotransferase (receptor-type), EC 2.7.10.1, 2.7.10.2, 2.7.12.1, 2.7.12.2
   ATP + Protein tyrosine -> ADP + Protein tyrosine phosphate  (cytosol)

318. Protein-tyrosine-phosphate phosphohydrolase, EC 3.1.3.48
   H2O + Protein tyrosine phosphate -> Phosphate + H+ + Protein tyrosine  (cytosol)